DNA replication in Robiginitalea biformata HTCC2501

Class: Genetic information processing. Proteins placed by automatic annotation (unreviewed entries).

Member: ribonucleoside-diphosphate reductase (EC 1.17.4.1). Genes: RB2501_05770 (A4CHH4)
  a 2'-deoxyribonucleoside 5'-diphosphate + [thioredoxin]-disulfide + H2O = a ribonucleoside 5'-diphosphate + [thioredoxin]-dithiol [RHEA:23252]
Other members. Genes: RB2501_05775 (A4CHH5)
